# A6JBF3
Organism: Rattus norvegicus (translated from human by orthology)
Identifier: A6JBF3

Regulation collected from pathway and interaction resources:
- Signalling regulators without a cited paper, each activates A6JBF3: A0A8I5ZXN2, A0A8I6A2T9, A0A8I6A6S0, A6HDR3, A6HQ28, A6IM95, A6IP60, A6JFL8, A6JJR8, A6K295, Akt1, Bmpr1a, Bmpr2, Camk2a, Camk4, Camkk1, Cdk5, Cdk7, Cdk9, Csnk2a1, Dyrk3, Fgfr1, Fgfr4, Frk, Fyn, Gsk3b, Hipk4, Lyn, Mapk1, Mapkapk3, Mapkapk5, Nek6, Nlk, Nlkl1, Pim1, Pkn1, Prkaca, Prkca, Prkcd, Ptk2, Pxk, Raf1, Rps6ka2, Rps6ka5, Scyl1, Snrk, Tgfbr2, Uhmk1, Vrk1, Wee1 [Wang]
- A0A0G2JSI8 regulates transcription of A6JBF3 [HTRIdb; PMID 20610535]
- Mef2c induces transcription of A6JBF3 [NTNU.Curated; PMID 18987887]
- Binding partners, no direction known: A6JG17 [HPRD, SPIKE; PMID 12878195, 16189514]; Actn1 [HPRD, SPIKE; PMID 12642359, 16713569]; Actn2 [HINT, IntAct; PMID 15205937, 24860983]; Cdx2 [KEGG]; Tcap [HINT, IntAct; PMID 15582318, 24860983]